# Vitamin B6 metabolism - Janibacter melonis
KEGG pathway jme00750
Organism: Janibacter melonis (Prokaryotes > Bacteria > Actinomycetota > Janibacter)
Genes are placed on KEGG's reference pathway by orthology. The organism may not use every step.
Class: Metabolism > Metabolism of cofactors and vitamins

## Reactions
  2-Oxo-3-hydroxy-4-phosphobutanoate <=> O-Phospho-4-hydroxy-L-threonine. O-Phospho-4-hydroxy-L-threonine + 2-Oxoglutarate <=> 2-Oxo-3-hydroxy-4-phosphobutanoate + L-Glutamate (R05085, EC 2.6.1.52). Catalysed by phosphoserine aminotransferase: EEW87_013070.
  Pyridoxine phosphate => Pyridoxal phosphate. Pyridoxine phosphate + Oxygen <=> Hydrogen peroxide + Pyridoxal phosphate (R00278, EC 1.4.3.5). Catalysed by pyridoxamine 5'-phosphate oxidase: pdxH (EEW87_014800).
  O-Phospho-4-hydroxy-L-threonine => 4-Hydroxy-L-threonine. O-Phospho-4-hydroxy-L-threonine + H2O <=> 4-Hydroxy-L-threonine + Orthophosphate (R05086, EC 4.2.3.1). Catalysed by threonine synthase: EEW87_010670.
  Pyridoxal => Pyridoxal phosphate. ATP + Pyridoxal <=> ADP + Pyridoxal phosphate (R00174, EC 2.7.1.35). Catalysed by pyridoxine kinase: pdxY (EEW87_009350).
  Pyridoxine <=> Pyridoxal. Pyridoxine + Oxygen <=> Pyridoxal + Hydrogen peroxide (R01711, EC 1.4.3.5). Catalysed by pyridoxamine 5'-phosphate oxidase: pdxH.
  Pyridoxine => Pyridoxine phosphate. ATP + Pyridoxine <=> ADP + Pyridoxine phosphate (R01909, EC 2.7.1.35). Catalysed by pyridoxine kinase: pdxY.
  Pyridoxamine phosphate => Pyridoxal phosphate. Pyridoxamine phosphate + H2O + Oxygen <=> Pyridoxal phosphate + Ammonia + Hydrogen peroxide (R00277, EC 1.4.3.5). Catalysed by pyridoxamine 5'-phosphate oxidase: pdxH.
  Pyridoxamine <=> Pyridoxal. Pyridoxamine + H2O + Oxygen <=> Pyridoxal + Ammonia + Hydrogen peroxide (R01710, EC 1.4.3.5). Catalysed by pyridoxamine 5'-phosphate oxidase: pdxH.
  Pyridoxamine => Pyridoxamine phosphate. ATP + Pyridoxamine <=> ADP + Pyridoxamine phosphate (R02493, EC 2.7.1.35). Catalysed by pyridoxine kinase: pdxY.
